Pathway: Fructose and mannose metabolism - Halomonas kashgarensis
KEGG pathway hka00051
Organism: Halomonas kashgarensis (Prokaryotes > Bacteria > other Gammaproteobacteria > Halomonas)
The steps and any description are KEGG's general ones. This genome's genes are matched to them by orthology.
Only part of this genome's gene assignments is listed here.
Class: Metabolism > Carbohydrate metabolism

Reactions
  D-Fructose 1,6-bisphosphate <=> D-Glyceraldehyde 3-phosphate. D-Fructose 1,6-bisphosphate <=> Glycerone phosphate + D-Glyceraldehyde 3-phosphate (R01068, EC 4.1.2.13). Catalysed by fructose-bisphosphate aldolase, class II: fba (R5M92_00245).
  D-Glyceraldehyde 3-phosphate <=> Glycerone phosphate (R01015, EC 5.3.1.1). Catalysed by triosephosphate isomerase (TIM): tpiA (R5M92_13160).
  D-Fructose 1-phosphate <=> Glycerone phosphate + D-Glyceraldehyde (R02568, EC 4.1.2.13). Catalysed by fructose-bisphosphate aldolase, class II: fba.
